# Flagellar assembly - Melittangium boletus
KEGG pathway mbd02040
Organism: Melittangium boletus (Prokaryotes > Bacteria > Myxococcota > Melittangium)
The steps and any description are KEGG's general ones. This genome's genes are matched to them by orthology.
Only part of this genome's gene assignments is listed here.
Class: Cellular Processes > Cell motility

[Genes]
- MEBOL_005300: flagellar biosynthesis protein FlhB [K02401]
- MEBOL_002258: MotA/TolQ/ExbB proton channel [K02556]
- MEBOL_000257: RNA polymerase sigma factor RpoH [K03086]
- MEBOL_005522: RNA polymerase sigma factor RpoD [K03086]
